Pathway: Pyruvate metabolism - Neodiprion virginianus
KEGG pathway nvg00620
Organism: Neodiprion virginianus (Eukaryotes > Animals > Insects > Hymenoptera)
Projected from a reference pathway through KEGG orthologs, so not all of it need apply to this organism.
Only part of this genome's gene assignments is listed here.
Class: Metabolism > Carbohydrate metabolism

Pyruvate oxidation, pyruvate => acetyl-CoA (module M00307, complete in this genome):
(1) Pyruvate + Thiamin diphosphate => 2-(alpha-Hydroxyethyl)thiamine diphosphate. Pyruvate + Thiamin diphosphate <=> 2-(alpha-Hydroxyethyl)thiamine diphosphate + CO2 (R00014, EC 1.2.4.1). Catalysed by pyruvate dehydrogenase E1 component subunit alpha: 124298191; pyruvate dehydrogenase E1 component subunit beta: Pdhb (124304746).
(2) 2-(alpha-Hydroxyethyl)thiamine diphosphate + Enzyme N6-(lipoyl)lysine <=> [Dihydrolipoyllysine-residue acetyltransferase] S-acetyldihydrolipoyllysine + Thiamin diphosphate (R03270, EC 1.2.4.1). Catalysed by pyruvate dehydrogenase E1 component subunit alpha: 124298191; pyruvate dehydrogenase E1 component subunit beta: Pdhb.
(3) [Dihydrolipoyllysine-residue acetyltransferase] S-acetyldihydrolipoyllysine <=> Acetyl-CoA + Enzyme N6-(dihydrolipoyl)lysine. Acetyl-CoA + Enzyme N6-(dihydrolipoyl)lysine <=> CoA + [Dihydrolipoyllysine-residue acetyltransferase] S-acetyldihydrolipoyllysine (R02569, EC 2.3.1.12). Catalysed by pyruvate dehydrogenase E2 component (dihydrolipoyllysine-residue acetyltransferase): muc (124301021).
Alternative to steps 1-3: Pyruvate => Acetyl-CoA. Pyruvate + CoA + NAD+ <=> Acetyl-CoA + CO2 + NADH + H+ (R00209, EC 1.2.1.104). Catalysed by pyruvate dehydrogenase E1 component subunit alpha: 124298191; pyruvate dehydrogenase E1 component subunit beta: Pdhb; dihydrolipoyl dehydrogenase: 124304018; pyruvate dehydrogenase E2 component (dihydrolipoyllysine-residue acetyltransferase): muc.
(4) Enzyme N6-(dihydrolipoyl)lysine <=> Enzyme N6-(lipoyl)lysine. Enzyme N6-(dihydrolipoyl)lysine + NAD+ <=> Enzyme N6-(lipoyl)lysine + NADH + H+ (R07618, EC 1.8.1.4). Catalysed by dihydrolipoyl dehydrogenase: 124304018.

Further reactions:
(S)-Malate <=> Pyruvate + CO2. (S)-Malate + NADP+ <=> Pyruvate + CO2 + NADPH + H+ (R00216, EC 1.1.1.40). Catalysed by malate dehydrogenase (oxaloacetate-decarboxylating)(NADP+): Men (124300855), Men-b (124300873).
Oxaloacetate <=> (S)-Malate. (S)-Malate + NAD+ <=> Oxaloacetate + NADH + H+ (R00342, EC 1.1.1.37). Catalysed by malate dehydrogenase: Mdh1 (124301548).
Phosphoenolpyruvate => Pyruvate. ATP + Pyruvate <=> ADP + Phosphoenolpyruvate (R00200, EC 2.7.1.40). Catalysed by pyruvate kinase: 124308670, 124308695.
Acetyl phosphate => Acetate. Acetyl phosphate + H2O <=> Acetate + Orthophosphate (R00317, EC 3.6.1.7). Catalysed by acylphosphatase: 124298402.
Acetate <=> Acetyl adenylate. ATP + Acetate <=> Diphosphate + Acetyl adenylate (R00316, EC 6.2.1.1). Catalysed by acetyl-CoA synthetase: AcCoAS (124297427).
Acetyl adenylate <=> Acetyl-CoA. Acetyl adenylate + CoA <=> AMP + Acetyl-CoA (R00236, EC 6.2.1.1). Catalysed by acetyl-CoA synthetase: AcCoAS.
Acetyl-CoA => Acetoacetyl-CoA. 2 Acetyl-CoA <=> CoA + Acetoacetyl-CoA (R00238, EC 2.3.1.9). Catalysed by acetyl-CoA C-acetyltransferase: Acat2 (124305024).
Pyruvate => Oxaloacetate. ATP + Pyruvate + HCO3- <=> ADP + Orthophosphate + Oxaloacetate (R00344, EC 6.4.1.1). Catalysed by pyruvate carboxylase: PCB (124308218).
Acetyl-CoA => Malonyl-CoA. ATP + Acetyl-CoA + HCO3- <=> ADP + Orthophosphate + Malonyl-CoA (R00742, EC 6.4.1.2). Catalysed by acetyl-CoA carboxylase / biotin carboxylase 1: ACC (124304073).
Phosphoenolpyruvate => Pyruvate. Nucleoside triphosphate + Pyruvate <=> NDP + Phosphoenolpyruvate (R02320, EC 2.7.1.40). Catalysed by pyruvate kinase: 124308670, 124308695.
Oxaloacetate <=> Phosphoenolpyruvate. GTP + Oxaloacetate <=> GDP + Phosphoenolpyruvate + CO2 (R00431, EC 4.1.1.32). Catalysed by phosphoenolpyruvate carboxykinase (GTP): 124301079.
Oxaloacetate <=> Phosphoenolpyruvate. ITP + Oxaloacetate <=> IDP + Phosphoenolpyruvate + CO2 (R00726, EC 4.1.1.32). Catalysed by phosphoenolpyruvate carboxykinase (GTP): 124301079.
(S)-Malate <=> Fumarate. (S)-Malate <=> Fumarate + H2O (R01082, EC 4.2.1.2). Catalysed by fumarate hydratase, class II: 124307346.
(S)-Lactate <=> Pyruvate. (S)-Lactate + NAD+ <=> Pyruvate + NADH + H+ (R00703, EC 1.1.1.27). Catalysed by L-lactate dehydrogenase: 124297039.
Acetaldehyde <=> Acetate. Acetaldehyde + NAD+ + H2O <=> Acetate + NADH + H+ (R00710, EC 1.2.1.3). Catalysed by aldehyde dehydrogenase family 7 member A1: Aldh7A1 (124305901).
Ethanol <=> Acetaldehyde. Ethanol + NAD+ <=> Acetaldehyde + NADH + H+ (R00754, EC 1.1.1.1). Catalysed by S-(hydroxymethyl)glutathione dehydrogenase / alcohol dehydrogenase: Fdh (124302164).
(R)-S-Lactoylglutathione => (R)-Lactate. (R)-S-Lactoylglutathione + H2O <=> Glutathione + (R)-Lactate (R01736, EC 3.1.2.6). Catalysed by hydroxyacylglutathione hydrolase: 124297120.
(R)-Lactaldehyde <=> Methylglyoxal. (R)-Lactaldehyde + NAD+ <=> Methylglyoxal + NADH + H+ (R02527, EC 1.1.1.79). Catalysed by glyoxylate/hydroxypyruvate reductase: 124306835.
(R)-S-Lactoylglutathione <=> Methylglyoxal. (R)-S-Lactoylglutathione <=> Glutathione + Methylglyoxal (R02530, EC 4.4.1.5). Catalysed by lactoylglutathione lyase: 124308707.

Modules complete in this genome:
Pyruvate oxidation, pyruvate => acetyl-CoA (M00307)
